Organism: Zunongwangia profunda SM-A87. Proteins placed by automatic annotation (unreviewed entries).

Other members. Genes: ZPR_2944 (D5BGT3)

Pathway: DNA replication (genetic information processing) in Zunongwangia profunda SM-A87.
